Methane metabolism - Stenotrophomonas maltophilia K279a
KEGG pathway sml00680
Organism: Stenotrophomonas maltophilia K279a (Prokaryotes > Bacteria > other Gammaproteobacteria > Stenotrophomonas)
The steps and any description are KEGG's general ones. This genome's genes are matched to them by orthology.
Class: Metabolism > Energy metabolism

Methane is metabolized principally by methanotrophs and methanogens in the global carbon cycle. Methanotrophs consume methane as the only source of carbon, while methanogens produce methane as a metabolic byproduct. Methylotrophs, which are microorganisms that can obtain energy for growth by oxidizing one-carbon compounds, such as methanol and methane, are situated between methanotrophs and methanogens. Methanogens can obtain energy for growth by converting a limited number of substrates to methane under anaerobic conditions. Three types of methanogenic pathways are known: CO2 to methane, methanol to methane, and acetate to methane. Methanogens use 2-mercaptoethanesulfonate (CoM; coenzyme M) as the terminal methyl carrier in methanogenesis and have four enzymes for CoM biosynthesis. Coenzyme B-Coenzyme M heterodisulfide reductase (Hdr), requiring for the final reaction steps of methanogenic pathway, is divided into two types: cytoplasmic HdrABC in most methanogens and membrane-bound HdrED in Methanosarcina species. In methanotrophs and methyltrophs methane is oxidized to form formaldehyde, which is at the diverging point for further oxidation to CO2 for energy source and assimilation for biosynthesis. There are three pathways that convert formaldehyde to C2 or C3 compounds: serine pathway, ribulose monophosphate pathway, and xylulose monophosphate pathway. The first two pathways are found in prokaryotes and the third is found in yeast. As a special case of methylotrophs, various amines can be used as carbon sources in trimethylamine metabolism.

Serine biosynthesis, glycerate-3P => serine (module M00020, partly present):
Step 1: 3-Phospho-D-glycerate => 3-Phosphonooxypyruvate. 3-Phospho-D-glycerate + NAD+ <=> 3-Phosphonooxypyruvate + NADH + H+ (R01513, EC 1.1.1.95). Catalysed by D-3-phosphoglycerate dehydrogenase / 2-oxoglutarate reductase: serA (Smlt2195).
Step 2: 3-Phosphonooxypyruvate => O-Phospho-L-serine. O-Phospho-L-serine + 2-Oxoglutarate <=> 3-Phosphonooxypyruvate + L-Glutamate (R04173, EC 2.6.1.52). Catalysed by phosphoserine aminotransferase: serC (Smlt3098).
Step 3: O-Phospho-L-serine => L-Serine. Reaction R00582. No gene is listed for this step.

Further reactions:
- Glycine => L-Serine. 5,10-Methylenetetrahydrofolate + Glycine + H2O <=> Tetrahydrofolate + L-Serine (R00945, EC 2.1.2.1). Catalysed by glycine hydroxymethyltransferase: glyA (Smlt0718).
- 2-Phospho-D-glycerate <=> Phosphoenolpyruvate. 2-Phospho-D-glycerate <=> Phosphoenolpyruvate + H2O (R00658, EC 4.2.1.11). Catalysed by enolase 1/2/3: eno (Smlt1715).
- Phosphoenolpyruvate => Oxaloacetate. Orthophosphate + Oxaloacetate <=> H2O + Phosphoenolpyruvate + CO2 (R00345, EC 4.1.1.31). Catalysed by phosphoenolpyruvate carboxylase: ppc (Smlt0778).
- Oxaloacetate => (S)-Malate. (S)-Malate + NAD+ <=> Oxaloacetate + NADH + H+ (R00342, EC 1.1.1.37). Catalysed by malate dehydrogenase: mdh (Smlt0944).
- Acetate <=> Acetyl-CoA. ATP + Acetate + CoA <=> AMP + Diphosphate + Acetyl-CoA (R00235, EC 6.2.1.1). Catalysed by acetyl-CoA synthetase: acsA (Smlt4623).
- (2R)-3-Sulfolactate => 3-Sulfopyruvate. (2R)-3-Sulfolactate + NAD+ <=> 3-Sulfopyruvate + NADH + H+ (R07136, EC 1.1.1.37). Catalysed by malate dehydrogenase: mdh.
- Glycerone phosphate <=> D-Fructose 1,6-bisphosphate. D-Fructose 1,6-bisphosphate <=> Glycerone phosphate + D-Glyceraldehyde 3-phosphate (R01068, EC 4.1.2.13). Catalysed by fructose-bisphosphate aldolase, class I: alf1 (Smlt3797).
- D-Fructose 1,6-bisphosphate => D-Fructose 6-phosphate. D-Fructose 1,6-bisphosphate + H2O <=> D-Fructose 6-phosphate + Orthophosphate (R00762, EC 3.1.3.11). Catalysed by fructose-1,6-bisphosphatase I: Smlt0047.
- D-Fructose 6-phosphate => D-Fructose 1,6-bisphosphate. ATP + D-Fructose 6-phosphate <=> ADP + D-Fructose 1,6-bisphosphate (R00756, EC 2.7.1.11). Catalysed by ATP-dependent phosphofructokinase / diphosphate-dependent phosphofructokinase: Smlt3887.
- L-Serine => 5,10-Methylenetetrahydromethanopterin. L-Serine + 5,6,7,8-Tetrahydromethanopterin <=> 5,10-Methylenetetrahydromethanopterin + Glycine + H2O (R09099, EC 2.1.2.1). Catalysed by glycine hydroxymethyltransferase: glyA.
- 2-Phospho-D-glycerate <=> 3-Phospho-D-glycerate (R01518, EC 5.4.2.11). Catalysed by 2,3-bisphosphoglycerate-dependent phosphoglycerate mutase: gpmA (Smlt1430).
- Formate => CO2. Formate + NAD+ <=> H+ + CO2 + NADH (R00519, EC 1.17.1.9). Catalysed by formate dehydrogenase major subunit: fdnG (Smlt3843); formate dehydrogenase iron-sulfur subunit: fdnH (Smlt3845); formate dehydrogenase subunit gamma: fdnI (Smlt3846).
- Pyruvate => Phosphoenolpyruvate. ATP + Pyruvate + H2O <=> AMP + Phosphoenolpyruvate + Orthophosphate (R00199, EC 2.7.9.2). Catalysed by pyruvate, water dikinase: pps (Smlt2975).
- S-(Hydroxymethyl)glutathione => S-Formylglutathione. S-(Hydroxymethyl)glutathione + NAD+ <=> S-Formylglutathione + NADH + H+ (R06983, EC 1.1.1.284). Catalysed by S-(hydroxymethyl)glutathione dehydrogenase / alcohol dehydrogenase: adhC (Smlt3978).
- S-Formylglutathione => Formate. S-Formylglutathione + H2O <=> Formate + Glutathione (R00527, EC 3.1.2.12). Catalysed by S-formylglutathione hydrolase: Smlt3976.

Compounds on the reference map, across all species:
CO2; Pyruvate; Acetyl-CoA; Acetate; Oxaloacetate; Glycine; Glyoxylate; Formate; L-Serine; Formaldehyde; Phosphoenolpyruvate; L-Tyrosine; D-Fructose 6-phosphate; Tetrahydrofolate; Glycerone phosphate; D-Glyceraldehyde 3-phosphate; Methanol; 5,10-Methylenetetrahydrofolate; (S)-Malate; Hydroxypyruvate; Glycerone; 3-Phospho-D-glycerate; D-Ribulose 5-phosphate; Methylamine; Acetyl phosphate; D-Xylulose 5-phosphate; CO; D-Glycerate; 2-Oxoadipate; D-Fructose 1,6-bisphosphate; Tyramine; Dimethylamine; Trimethylamine; Sulfoacetaldehyde; 2-Phospho-D-glycerate; Methanofuran; Coenzyme F420; Formylmethanofuran; O-Phospho-L-serine; S-Formylglutathione; N-Methyl-L-glutamate; Reduced coenzyme F420; Trimethylamine N-oxide; 5,6,7,8-Tetrahydromethanopterin; 5-Formyl-5,6,7,8-tetrahydromethanopterin; Methane; 3-Phosphonooxypyruvate; Coenzyme M; 2-(Methylthio)ethanesulfonate; 5,10-Methenyltetrahydromethanopterin; L-Malyl-CoA; 5,10-Methylenetetrahydromethanopterin; 5-Methyl-5,6,7,8-tetrahydromethanopterin; Coenzyme B; 5-Amino-6-(1-D-ribitylamino)uracil; Coenzyme M 7-mercaptoheptanoylthreonine-phosphate heterodisulfide; 3-Sulfopyruvate; D-arabino-Hex-3-ulose 6-phosphate; (2R)-O-Phospho-3-sulfolactate; (2R)-3-Sulfolactate; S-(Hydroxymethyl)glutathione; (R)-(Homo)2-citrate; 2-Oxopimelate; 2-Oxosuberate; 7-Oxoheptanoic acid; 7-Mercaptoheptanoic acid; 7-Mercaptoheptanoylthreonine; (-)-threo-Iso(homo)2-citrate; (R)-(Homo)3-citrate; (-)-threo-Iso(homo)3-citrate; 5-Methyl-H4SPT; Tetrahydrosarcinapterin; Coenzyme F420-3; Coenzyme F420-1; Coenzyme F420-0; 7,8-Didemethyl-8-hydroxy-5-deazariboflavin; (2S)-Lactyl-2-diphospho-5'-guanosine; (2S)-2-Phospholactate; cis-(Homo)2-aconitate; cis-(Homo)3-aconitate; gamma-Glutamyltyramine; (5-Formylfuran-3-yl)methyl phosphate; [5-(Aminomethyl)furan-3-yl]methyl phosphate; [5-(Aminomethyl)furan-3-yl]methyl diphosphate; (4-{4-[2-(gamma-L-Glutamylamino)ethyl]phenoxymethyl}furan-2-yl)methanamine; 5-Amino-5-(4-hydroxybenzyl)-6-(D-ribitylimino)-5,6-dihydrouracil; Dehydro coenzyme F420-0; Enolpyruvoyl-2-diphospho-5'-guanosine

Related pathways:
- Glycolysis / Gluconeogenesis; Pentose phosphate pathway; Glycine, serine and threonine metabolism; Lysine biosynthesis; Glyoxylate and dicarboxylate metabolism; Other carbon fixation pathways; Riboflavin metabolism; Folate biosynthesis; Nitrogen metabolism; Sulfur metabolism
